EMBL GEMs Weissella oryzae SG25: Citric Acid Cycle
Organism: Weissella oryzae SG25
5 reactions and 3 genes.
The model file names no subsystems; reactions are grouped by the subsystem or pathway that their identifiers have in BiGG, VMH, KEGG or MetaCyc, so a group may be only a fragment of its pathway.

reaction | equation | compartment | EC | gene rule | PMID
Aconitase | Citrate <-> Isocitrate | cytosol | 4.2.1.3 | - | -
Oxoglutarate dehydrogenase (dihydrolipoamide S-succinyltransferase) | CoA + S Succinyldihydrolipoamide -> Succinyl-CoA + Dihydrolipoamide | cytosol | 2.3.1.61 | - | -
Citrate lyase | Citrate -> Acetate + Oxaloacetate | cytosol | 4.1.3.6 | WP_027698902.1 and WP_027698903.1 and WP_027698904.1 | -
FRD | FADH2 + Fumarate -> FAD + Succinate | cytosol | 1.3.5.1 | - | -
Ferredoxin oxidoreductase | 2-Oxoglutarate + CoA + Ferredoxin (oxidized form 4:2) -> CO2 + H+ + Succinyl-CoA + Ferredoxin (reduced form 4:2) | cytosol | - | - | -